# Coenzyme metabolism > chlorophyll metabolism > chlorophyll catabolism > chlorophyll b reductase complex

Organism: Lonicera japonica
Source: MapMan bin assignment (PLAZA 5.0)

Coenzyme metabolism > chlorophyll metabolism > chlorophyll catabolism > chlorophyll b reductase complex > component NYC1 (1):
Lj7A651T30

Identifier: 7.13.2.4
Parent bin: Coenzyme metabolism > chlorophyll metabolism > chlorophyll catabolism
Child terms with annotated genes: Coenzyme metabolism > chlorophyll metabolism > chlorophyll catabolism > chlorophyll b reductase complex > component NYC1 (1)
